A KEGG organism pathway
Organism: Dokdonella aquatica MW10 (Prokaryotes > Bacteria > other Gammaproteobacteria > Lysobacterales)
Genes are placed on KEGG's reference pathway by orthology. The organism may not use every step.
Only part of this genome's gene assignments is listed here.

## Reactions
* Orotate + 5-Phospho-alpha-D-ribose 1-diphosphate <=> Orotidine 5'-phosphate. Orotidine 5'-phosphate + Diphosphate <=> Orotate + 5-Phospho-alpha-D-ribose 1-diphosphate (R01870, EC 2.4.2.10). Catalysed by orotate phosphoribosyltransferase: pyrE (ACQQ2N_05020).
* dTMP => dTDP. ATP + dTMP <=> ADP + dTDP (R02094, EC 2.7.4.9). Catalysed by dTMP kinase: tmk (ACQQ2N_16995).
* dUMP => dUDP. ATP + dUMP <=> ADP + dUDP (R02098, EC 2.7.4.9). Catalysed by dTMP kinase: tmk.
* dTTP => dTMP. dTTP + H2O <=> dTMP + Diphosphate (R11323, EC 3.6.1.9). Catalysed by nucleoside triphosphate diphosphatase: mazG (ACQQ2N_00805).
* UTP => UMP. UTP + H2O <=> UMP + Diphosphate (R00662, EC 3.6.1.9). Catalysed by nucleoside triphosphate diphosphatase: mazG.
* CTP => CMP. CTP + H2O <=> CMP + Diphosphate (R00515, EC 3.6.1.9). Catalysed by nucleoside triphosphate diphosphatase: mazG.
* dCTP => dUTP. dCTP + H2O <=> dUTP + Ammonia (R02325, EC 3.5.4.13). Catalysed by dCTP deaminase: dcd (ACQQ2N_18710).

The pathway described above: Pyrimidine metabolism - Dokdonella aquatica MW10
KEGG pathway daqt00240
Class: Metabolism > Nucleotide metabolism
